Organism: Niabella ginsenosidivorans. Proteins placed by automatic annotation (unreviewed entries).

Member: aldose 1-epimerase (EC 5.1.3.3). Genes: A8C56_06905 (A0A1A9I220), A8C56_08290 (A0A1A9IB49)
  alpha-D-glucose = beta-D-glucose [RHEA:10264]

Pathway: hexose metabolism (carbohydrate metabolism) in Niabella ginsenosidivorans.
